EMBL GEMs Solirubrobacter soli DSM 22325: Valine, leucine, and isoleucine metabolism
Organism: Solirubrobacter soli DSM 22325
21 reactions and 26 genes.
The model file names no subsystems; reactions are grouped by the subsystem or pathway that their identifiers have in BiGG, VMH, KEGG or MetaCyc, so a group may be only a fragment of its pathway.

1. 3-hydroxyisobutyryl-CoA hydrolase, EC 3.1.2.4
   H2O + (S)-3-Hydroxyisobutyryl-CoA => CoA + H+ + 3-Hydroxy-2-methylpropanoate  (cytosol)
   Genes: WP_084285536.1

2. 3-hydroxyisobutyrate dehydrogenase, EC 1.1.1.35
   NAD+ + 3-Hydroxy-2-methylpropanoate => H+ + NADH + (S)-Methylmalonate semialdehyde  (cytosol)
   Genes: WP_028062407.1

3. Acetolactate synthase, EC 2.2.1.6
   H+ + 2 Pyruvate => (S)-2-Acetolactate + CO2  (cytosol)
   Genes: (WP_028063220.1 and WP_084285060.1) or (WP_028064221.1 and WP_084285060.1) or (WP_028067221.1 and WP_084285060.1) or (WP_028067816.1 and WP_084285060.1) or (WP_028064221.1 and WP_028064398.1 and WP_084285060.1)

4. Ketol-acid reductoisomerase (2,3-dihydroxy-3-methylbutanoate), EC 1.1.1.86
   (R)-2,3-Dihydroxy-3-methylbutanoate + NADP+ <=> (S)-2-Acetolactate + H+ + NADPH  (cytosol)
   Genes: WP_028064241.1

5. Acyl CoA dehydrogenase  isobutyryl CoA, EC 1.3.99.2
   O2 + 2 Isobutyryl-CoA => 2 H2O + 2 2-Methylprop-2-enoyl-CoA  (cytosol)
   Genes: WP_028068001.1

6. Dihydroxy-acid dehydratase (2,3-dihydroxy-3-methylbutanoate), EC 4.2.1.9
   (R)-2,3-Dihydroxy-3-methylbutanoate => 3-Methyl-2-oxobutanoate + H2O  (cytosol)
   Genes: WP_028062165.1 or WP_028064000.1 or WP_028064059.1 or WP_037497639.1 or WP_037503010.1

7. 2-isopropylmalate synthase, EC 2.3.3.13
   3-Methyl-2-oxobutanoate + Acetyl-CoA + H2O => 3-Carboxy-3-hydroxy-4-methylpentanoate + CoA + H+  (cytosol)
   Genes: WP_037497230.1 or WP_053226492.1

8. 2-isopropylmalate hydratase, EC 4.2.1.33
   2-Isopropylmaleate + H2O <=> 3-Carboxy-3-hydroxy-4-methylpentanoate  (cytosol)
   Genes: WP_028064271.1 or (WP_028064271.1 and WP_028064272.1)

9. Valine dehydrogenase, EC 1.4.1.23, 1.4.1.9
   H2O + NAD+ + L-Valine <=> 3-Methyl-2-oxobutanoate + H+ + NADH + Ammonium  (cytosol)
   Genes: WP_084283978.1

10. Valine transaminase, EC 2.6.1.6
   2-Oxoglutarate + L-Valine <=> 3-Methyl-2-oxobutanoate + L-Glutamate  (cytosol)
   Genes: WP_037497332.1 or WP_053226280.1

11. Isoleucine transaminase, EC 2.6.1.42
   2-Oxoglutarate + L-Isoleucine <=> (S)-3-Methyl-2-oxopentanoate + L-Glutamate  (cytosol)
   Genes: WP_037497332.1 or WP_053226280.1

12. Leucine transaminase, EC 2.6.1.67
   2-Oxoglutarate + L-Leucine <=> 4-Methyl-2-oxopentanoate + L-Glutamate  (cytosol)
   Genes: WP_053226280.1

13. Leucine transaminase (irreversible), EC 2.6.1.67
   4-Methyl-2-oxopentanoate + L-Glutamate => 2-Oxoglutarate + L-Leucine  (cytosol)
   Genes: WP_037497332.1

14. L leucine dehydrogenase, EC 1.4.1.9
   H2O + L-Leucine + NAD+ <=> 4-Methyl-2-oxopentanoate + H+ + NADH + Ammonium  (cytosol)
   Genes: WP_084283978.1

15. 3-isopropylmalate dehydrogenase, EC 1.1.1.85
   3-Carboxy-2-hydroxy-4-methylpentanoate + NAD+ => 3-Carboxy-4-methyl-2-oxopentanoate + H+ + NADH  (cytosol)
   Genes: WP_028064274.1

16. 2-Oxo-4-methyl-3-carboxypentanoate decarboxylation, EC 1.1.1.85
   3-Carboxy-4-methyl-2-oxopentanoate + H+ => 4-Methyl-2-oxopentanoate + CO2  (cytosol)
   Genes: WP_028064274.1 (can also be spontaneous)

17. 3-isopropylmalate dehydratase, EC 4.2.1.33
   3-Carboxy-2-hydroxy-4-methylpentanoate <=> 2-Isopropylmaleate + H2O  (cytosol)
   Genes: WP_028064271.1 or (WP_028064271.1 and WP_028064272.1)

18. L-threonine deaminase, EC 4.3.1.19
   L-Threonine => 2-Oxobutanoate + Ammonium  (cytosol)
   Genes: WP_028066257.1 or WP_037496592.1 or WP_053226402.1

19. 2-aceto-2-hydroxybutanoate synthase, EC 2.2.1.6
   2-Oxobutanoate + H+ + Pyruvate => (S)-2-Aceto-2-hydroxybutanoate + CO2  (cytosol)
   Genes: (WP_028063220.1 and WP_084285060.1) or (WP_028064221.1 and WP_084285060.1) or (WP_028064221.1 and WP_028064398.1 and WP_084285060.1)

20. Ketol-acid reductoisomerase (2-Acetolactate), EC 1.1.1.86
   (S)-2-Aceto-2-hydroxybutanoate + H+ + NADPH <=> (R)-2,3-Dihydroxy-3-methylpentanoate + NADP+  (cytosol)
   Genes: WP_028064241.1

21. Dihydroxy-acid dehydratase (2,3-dihydroxy-3-methylpentanoate), EC 4.2.1.9
   (R)-2,3-Dihydroxy-3-methylpentanoate => (S)-3-Methyl-2-oxopentanoate + H2O  (cytosol)
   Genes: WP_028062165.1 or WP_028064000.1 or WP_028064059.1 or WP_037497639.1 or WP_037503010.1

Genes: WP_084285536.1, WP_028063220.1, WP_084285060.1, WP_028064221.1, WP_028064398.1, WP_028067221.1, WP_028067816.1, WP_028068001.1, WP_028062165.1, WP_028064000.1, WP_028064059.1, WP_037497639.1, WP_037503010.1, WP_028062407.1, WP_037497332.1, WP_053226280.1, WP_028064274.1, WP_028064271.1, WP_028064272.1, WP_037497230.1, WP_053226492.1, WP_028064241.1, WP_084283978.1, WP_028066257.1, WP_037496592.1, WP_053226402.1